D-Arabinose Degradation I (SMP0343289)

Organism: Vibrio fluvialis I21563
Category: Metabolite Pathway / Metabolic
Propagated by homology from SMP0002052

Description:
Wild-Type E.coli K-12 can not directly use D-arabinose as a sole source of carbon and energy; hence, E.coli uses the enzymes of the fucose degradation pathway to degrade D-arabinose for further utilization. D-arabinose can be metabolized to form dihydroxy-acetone phosphate for entering the central metabolism. Glycolaldehyde can be further catalyzed to form glycolic acid by lactaldehyde dehydrogenase.

Compounds and other labels in the diagram:
Adenosine monophosphate; Adenosine triphosphate; D-arabinopyranose; D-Ribulose; D-Ribulose-1-phosphate; Glycerone phosphate; Glycolaldehyde; Glycolic acid; Hydrogen Ion; NAD; NADH; Water